Chorismate biosynthesis in Senegalimassilia anaerobia

Class: Metabolic intermediate biosynthesis. Proteins placed by automatic annotation (unreviewed entries).

Sub-pathway: chorismate from D-erythrose 4-phosphate and phosphoenolpyruvate
Step 2 of 7: 3-dehydroquinate synthase (EC 4.2.3.4). Genes: aroB (C1880_04950, A0A369LDK0)
  7-phospho-2-dehydro-3-deoxy-D-arabino-heptonate = 3-dehydroquinate + phosphate [RHEA:21968]
Step 3 of 7: 3-dehydroquinate dehydratase (EC 4.2.1.10). Genes: aroQ (C1880_04945, A0A369LAM9)
  3-dehydroquinate = 3-dehydroshikimate + H2O [RHEA:21096]
Step 5 of 7: shikimate kinase (EC 2.7.1.71). Genes: aroK (C1880_06010, A0A369LAQ1), aroK (C1880_04955, A0A369LDJ7)
  shikimate + ATP = 3-phosphoshikimate + ADP + H(+) [RHEA:13121]
Step 6 of 7: 3-phosphoshikimate 1-carboxyvinyltransferase (EC 2.5.1.19). Genes: aroA (C1880_07955, A0A369L9D5)
  3-phosphoshikimate + phosphoenolpyruvate = 5-O-(1-carboxyvinyl)-3-phosphoshikimate + phosphate [RHEA:21256]
Step 7 of 7: chorismate synthase (EC 4.2.3.5). Genes: aroC (C1880_04960, A0A369LDC7)
  5-O-(1-carboxyvinyl)-3-phosphoshikimate = chorismate + phosphate [RHEA:21020]
